Pathway: Mycolic acid biosynthesis - Sporosarcina ureilytica
KEGG pathway surl00074
Organism: Sporosarcina ureilytica (Prokaryotes > Bacteria > Bacilli > Sporosarcina)
The steps and any description are KEGG's general ones. This genome's genes are matched to them by orthology.
Class: Metabolism > Lipid metabolism

Mycolic acids are alpha-alkyl, beta-hydroxy long-chain fatty acids, which are essential components of the cell walls of mycobacteria and related bacteria such as Nocardia and Rhodococcus. The structures of mycolic acids are composed of a meromycolic chain and an alpha-branch. Functional groups and carbon chain lengths vary depending on the genus, species and strain levels of bacteria. Corynebacteria also synthesize mycolic acids, called corynomycolic acids, which are shorter and less modified than mycobacterial mycolic acids. In mycobacteria, the biosynthetic pathway starts with de novo synthesis and elongation of fatty acids by FAS I and FAS II, respectively. FAS II products undergo further elongation, desaturation and modification to produce meromycolic acids, while carboxylation of very-long-chain acyl-CoA further elongated by FAS I yields carboxyacyl-CoA (alpha-branch). Mycolic beta-ketoester formed by condensation of the activated meromycolic chain and the carboxylated acyl chain, upon reduction, leads to the mature mycolate, TMM (trehalose monomycolate). Mycolyltransferase (Ag85) then catalyzes the transfer of a mycolate from TMM to the cell wall arabinogalactan and to other TMMs to form mAGP and TDM (trehalose dimycolate), respectively.

Reactions
* Malonyl-CoA + Acyl-carrier protein => Malonyl-[acyl-carrier protein]. Malonyl-CoA + Acyl-carrier protein <=> CoA + Malonyl-[acyl-carrier protein] (R01626, EC 2.3.1.39). Catalysed by [acyl-carrier-protein] S-malonyltransferase: BI350_12655.
* Apo-[acyl-carrier protein] => Acyl-carrier protein. CoA + Apo-[acyl-carrier protein] <=> Adenosine 3',5'-bisphosphate + Acyl-carrier protein (R01625, EC 2.7.8.7). Catalysed by holo-[acyl-carrier protein] synthase: BI350_02975.

Other genes on the map
* BI350_12645: acyl carrier protein [K02078]
